Pathway: Methane metabolism - Carnobacterium inhibens
KEGG pathway caw00680
Organism: Carnobacterium inhibens (Prokaryotes > Bacteria > Bacilli > Carnobacterium)
Projected from a reference pathway through KEGG orthologs, so not all of it need apply to this organism.
Class: Metabolism > Energy metabolism

Serine biosynthesis, glycerate-3P => serine (module M00020, partly present)
(1) 3-Phospho-D-glycerate => 3-Phosphonooxypyruvate. 3-Phospho-D-glycerate + NAD+ <=> 3-Phosphonooxypyruvate + NADH + H+ (R01513, EC 1.1.1.95). Catalysed by D-3-phosphoglycerate dehydrogenase / 2-oxoglutarate reductase: Q783_10610, Q783_01575.
(2) 3-Phosphonooxypyruvate => O-Phospho-L-serine. O-Phospho-L-serine + 2-Oxoglutarate <=> 3-Phosphonooxypyruvate + L-Glutamate (R04173, EC 2.6.1.52). Catalysed by phosphoserine aminotransferase: Q783_01570.
(3) O-Phospho-L-serine => L-Serine. Reaction R00582. No gene is listed for this step.

Further reactions
* Glycine => L-Serine. 5,10-Methylenetetrahydrofolate + Glycine + H2O <=> Tetrahydrofolate + L-Serine (R00945, EC 2.1.2.1). Catalysed by glycine hydroxymethyltransferase: Q783_07805.
* 2-Phospho-D-glycerate <=> Phosphoenolpyruvate. 2-Phospho-D-glycerate <=> Phosphoenolpyruvate + H2O (R00658, EC 4.2.1.11). Catalysed by enolase 1/2/3: eno (Q783_01555).
* Acetate <=> Acetyl phosphate. ATP + Acetate <=> ADP + Acetyl phosphate (R00315, EC 2.7.2.1). Catalysed by acetate kinase: Q783_03895.
* Acetyl phosphate <=> Acetyl-CoA. Acetyl-CoA + Orthophosphate <=> CoA + Acetyl phosphate (R00230, EC 2.3.1.8). Catalysed by phosphate acetyltransferase: eutD (Q783_08560).
* Glycerone phosphate <=> D-Fructose 1,6-bisphosphate. D-Fructose 1,6-bisphosphate <=> Glycerone phosphate + D-Glyceraldehyde 3-phosphate (R01068, EC 4.1.2.13). Catalysed by fructose-bisphosphate aldolase, class I: Q783_09535.
* D-Fructose 1,6-bisphosphate => D-Fructose 6-phosphate. D-Fructose 1,6-bisphosphate + H2O <=> D-Fructose 6-phosphate + Orthophosphate (R00762, EC 3.1.3.11). Catalysed by fructose-1,6-bisphosphatase III: Q783_01605.
* D-Fructose 6-phosphate => D-Fructose 1,6-bisphosphate. ATP + D-Fructose 6-phosphate <=> ADP + D-Fructose 1,6-bisphosphate (R00756, EC 2.7.1.11). Catalysed by 6-phosphofructokinase 1: Q783_04560.
* L-Serine => 5,10-Methylenetetrahydromethanopterin. L-Serine + 5,6,7,8-Tetrahydromethanopterin <=> 5,10-Methylenetetrahydromethanopterin + Glycine + H2O (R09099, EC 2.1.2.1). Catalysed by glycine hydroxymethyltransferase: Q783_07805.
* 2-Phospho-D-glycerate <=> 3-Phospho-D-glycerate (R01518, EC 5.4.2.11, 5.4.2.12). Catalysed by 2,3-bisphosphoglycerate-dependent phosphoglycerate mutase: gpmA (Q783_08330); 2,3-bisphosphoglycerate-independent phosphoglycerate mutase: Q783_01550.
* Formaldehyde <=> S-(Hydroxymethyl)glutathione. Glutathione + Formaldehyde <=> S-(Hydroxymethyl)glutathione (R06982, EC 4.4.1.22). Catalysed by S-(hydroxymethyl)glutathione synthase: Q783_10630.
* S-(Hydroxymethyl)glutathione => S-Formylglutathione. S-(Hydroxymethyl)glutathione + NAD+ <=> S-Formylglutathione + NADH + H+ (R06983, EC 1.1.1.284). Catalysed by S-(hydroxymethyl)glutathione dehydrogenase / alcohol dehydrogenase: Q783_10635, Q783_00330, Q783_10045.
* S-Formylglutathione => Formate. S-Formylglutathione + H2O <=> Formate + Glutathione (R00527, EC 3.1.2.12). Catalysed by S-formylglutathione hydrolase: Q783_10040.
